# RNA processing > messenger ribonucleoparticle (mRNP) export

Organism: Brachypodium distachyon
Source: MapMan bin assignment (PLAZA 5.0)

RNA processing > messenger ribonucleoparticle (mRNP) export > TREX/THO mRNP trafficking complex (24):
- LOC100832078 (THO complex subunit 1)
- LOC100825336 (THO complex subunit 6)
- LOC100834629 (THO complex subunit 7B)
- LOC100846277 (THO complex subunit 2)
- LOC100840106 (SMR domain-containing protein At5g58720)
- LOC100820831 (THO complex subunit 4A)
- LOC100841511 (THO complex subunit 4D)
- LOC100838230 (THO complex subunit 3)
- LOC100843152 (THO complex subunit 2)
- LOC100843825 (THO complex subunit 4B)
- LOC100842684 (protein MODIFIER OF SNC1 11)
- LOC100826546 (DEAD-box ATP-dependent RNA helicase 15)
- LOC100828658 (THO complex subunit 4A)
- LOC100832556 (THO complex subunit 5B)
- LOC100826234 (DEAD-box ATP-dependent RNA helicase 15)
- LOC100821328 (THO complex subunit 4D)
- LOC100846012 (zinc finger CCCH domain-containing protein 19)
- LOC100824690 (DEAD-box ATP-dependent RNA helicase 15)
- LOC100823621 (THO complex subunit 4A)
- LOC100830097 (zinc finger CCCH domain-containing protein 34-like)
- LOC100841804 (zinc finger CCCH domain-containing protein 32)
- LOC100831686 (THO complex subunit 7B)
- LOC100829418 (uncharacterized LOC100829418)
- LOC100828496 (putative nuclear RNA export factor SDE5)

RNA processing > messenger ribonucleoparticle (mRNP) export > TREX-2 mRNP trafficking complex (8):
LOC100838342, LOC100833373, LOC100823416, LOC100844343, LOC100827100, LOC100826885, LOC100846499, LOC100822740

RNA processing > messenger ribonucleoparticle (mRNP) export > mRNP remodeling (4):
- LOC100824238 (nuclear pore complex protein NUP214)
- LOC100832549 (protein GLE1)
- LOC100844247 (protein GLE1)
- LOS4 (DEAD-box ATP-dependent RNA helicase 38)

Identifier: 16.10
Parent bin: RNA processing
Child terms with annotated genes: RNA processing > messenger ribonucleoparticle (mRNP) export > TREX/THO mRNP trafficking complex (24); RNA processing > messenger ribonucleoparticle (mRNP) export > TREX-2 mRNP trafficking complex (8); RNA processing > messenger ribonucleoparticle (mRNP) export > mRNP remodeling (4)
